L-arginine biosynthesis in Hyperthermus butylicus DSM 5456

Class: Amino-acid biosynthesis. Proteins placed by automatic annotation (unreviewed entries).

Sub-pathway: carbamoyl phosphate from bicarbonate
Step 1 of 1: carbamoyl-phosphate synthase (glutamine-hydrolyzing) (EC 6.3.5.5). Genes: carA (Hbut_0303, A2BJL4)
  hydrogencarbonate + L-glutamine + 2 ATP + H2O = carbamoyl phosphate + L-glutamate + 2 ADP + phosphate + 2 H(+) [RHEA:18633]
  L-glutamine + H2O = L-glutamate + NH4(+) [RHEA:15889]
